Methionine Metabolism in Rheinheimera texasensis DSM 17496
Subsystem of EMBL GEMs Rheinheimera texasensis DSM 17496, a genome-scale metabolic model of Rheinheimera texasensis DSM 17496. It holds 16 reactions and 13 genes.
The model file names no subsystems; reactions are grouped by the subsystem or pathway that their identifiers have in BiGG, VMH, KEGG or MetaCyc, so a group may be only a fragment of its pathway.

- Acetyl-CoA + L-Homoserine <-> CoA + O Acetyl L homoserine in the cytosol. Homoserine O trans acetylase (EC 2.3.1.31), encoded by WP_031566870.1.
- L-Cysteine + O Acetyl L homoserine -> Acetate + L-Cystathionine + H+ in the cytosol. Metb1 (EC 2.5.1.48), no gene assigned.
- L-Cystathionine + H2O -> L-Homocysteine + Ammonium + Pyruvate in the cytosol. Cystathionine b-lyase (EC 4.4.1.8), encoded by WP_031570552.1.
- S-Adenosyl-L-methionine + L-Homocysteine -> S-Adenosyl-L-homocysteine + H+ + L-Methionine in the cytosol. Homocysteine S-methyltransferase (EC 2.1.1.10), no gene assigned.
- S-Adenosyl-L-homocysteine + H2O -> Adenine + S-Ribosyl-L-homocysteine in the cytosol. S-adenosylhomocysteine nucleosidase (EC 3.2.2.9), encoded by WP_031566233.1.
- S-Ribosyl-L-homocysteine -> 4,5-dihydroxy-2,3-pentanedione + L-Homocysteine in the cytosol. S-ribosylhomocysteine cleavage enzyme (EC 4.4.1.21), encoded by WP_031568387.1.
- 4,5-dihydroxy-2,3-pentanedione -> H2O + 4-hydroxy-5-methyl-3(2H)-furanone in the cytosol. 4,5-dihydroxy-2,3-pentanedione cyclization (spontaneous), spontaneous (no gene).
- S-Adenosyl-L-methionine + Cytosine <-> S-Adenosyl-L-homocysteine + H+ + 5-Methylcytosine in the cytosol. Cytosine 5 methyltransferase (EC 2.1.1.37), no gene assigned.
- ATP + H2O + L-Methionine -> S-Adenosyl-L-methionine + Phosphate + Diphosphate in the cytosol. Methionine adenosyltransferase (EC 2.5.1.6), encoded by WP_031565399.1.
- H2O + L-Methionine -> 2-Oxobutanoate + Ammonium + Methanethiol in the cytosol. Methionine g lyase (EC 4.4.1.11), encoded by WP_031565580.1.
- Hydrogen peroxide + L-Methionine -> H2O + L-Methionine Sulfoxide in the cytosol. Methionine oxidation (spontaneous), spontaneous (no gene).
- L-Methionine Sulfoxide + Reduced thioredoxin -> H2O + L-Methionine + Oxidized thioredoxin in the cytosol. L-methionine-S-oxide reductase (EC 1.8.4.14), encoded by WP_031565480.1 or (WP_031567988.1 and WP_037046039.1) or (WP_031570403.1 and WP_037046039.1).
- Hydrogen peroxide + L-Methionine -> H2O + L-methionine-R-sulfoxide in the cytosol. Methionine oxidation 2 (spontaneous), spontaneous (no gene).
- L-methionine-R-sulfoxide + Reduced thioredoxin -> H2O + L-Methionine + Oxidized thioredoxin in the cytosol. L-methionine-R-sulfoxide reductase (EC 1.8.4.14), encoded by WP_031565480.1 or (WP_031564301.1 and WP_031567988.1) or (WP_031564301.1 and WP_031570403.1).
- L-Homoserine + Succinyl-CoA -> CoA + O-Succinyl-L-homoserine in the cytosol. Homoserine O-succinyltransferase (EC 2.3.1.46), encoded by WP_031567868.1.
- L-Cysteine + O-Succinyl-L-homoserine -> L-Cystathionine + H+ + Succinate in the cytosol. O-succinylhomoserine lyase (L-cysteine) (EC 2.5.1.48), encoded by WP_037045867.1.